Pyrimidine degradation in Aminobacter aminovorans KCTC 2477

Genome GCF_001605015.1 (Alphaproteobacteria); 7 of 7 orthologous groups present.

- SsuD, Pyrimidine monooxygenase RutA (COG2141; EC 1.14.99.46): AA2016_RS07270 (WP_067956951.1, 450 aa), AA2016_RS08965 (WP_067957793.1, 374 aa), AA2016_RS09300 (WP_067957963.1, 331 aa), AA2016_RS14445 (WP_169808330.1, 311 aa), AA2016_RS18275 (WP_067962153.1, 382 aa), AA2016_RS27295 (WP_067965667.1, 350 aa), AA2016_RS27300 (WP_067965669.1, 333 aa), AA2016_RS30110 (WP_067969613.1, 453 aa), AA2016_RS31965 (WP_067969746.1, 453 aa), AA2016_RS32875 (WP_067970232.1, 377 aa)
  (1) uracil + FMNH2 + NADH + O2 = (Z)-3-ureidoacrylate + FMN + NAD(+) + H2O + H(+). (2) thymine + FMNH2 + NADH + O2 = (Z)-2-methylureidoacrylate + FMN + NAD(+) + H2O + H(+)
- PncA, Ureidoacrylate amidohydrolase (COG1335; EC 3.5.1.110): AA2016_RS01010 (WP_067954782.1, 189 aa), AA2016_RS02275 (WP_067955228.1, 199 aa), AA2016_RS06820 (WP_067956720.1, 185 aa), AA2016_RS21435 (WP_067963603.1, 192 aa), AA2016_RS28120 (WP_067967494.1, 329 aa), AA2016_RS28625 (WP_067968471.1, 182 aa), AA2016_RS31530 (WP_183194924.1, 201 aa), AA2016_RS31820 (WP_067969538.1, 248 aa), AA2016_RS32135 (WP_067969831.1, 329 aa), AA2016_RS32770 (WP_067970170.1, 208 aa)
  (1) (Z)-3-ureidoacrylate + H2O + H(+) = (Z)-3-aminoacrylate + NH4(+) + CO2. (2) (Z)-2-methylureidoacrylate + H2O + H(+) = (Z)-2-methylaminoacrylate + NH4(+) + CO2
- RidA, Enamine deaminase RidA (COG0251; EC 3.5.99.10): AA2016_RS00775 (WP_067954698.1, 162 aa), AA2016_RS00830 (WP_067954718.1, 116 aa), AA2016_RS03220 (WP_067955545.1, 138 aa), AA2016_RS04270 (WP_067955882.1, 126 aa), AA2016_RS05470 (WP_067956258.1, 134 aa), AA2016_RS15215 (WP_067966382.1, 166 aa), AA2016_RS15875 (WP_067966427.1, 115 aa), AA2016_RS19050 (WP_067962419.1, 154 aa), AA2016_RS20765 (WP_055979001.1, 114 aa), AA2016_RS24445 (WP_067964700.1, 134 aa), AA2016_RS26310 (WP_067965357.1, 127 aa), AA2016_RS27835 (WP_067968411.1, 145 aa), AA2016_RS28135 (WP_067967501.1, 155 aa), AA2016_RS28595 (WP_067967726.1, 131 aa), AA2016_RS29995 (WP_067968630.1, 140 aa), AA2016_RS30045 (WP_067968655.1, 114 aa), AA2016_RS30630 (WP_083948886.1, 116 aa), AA2016_RS30695 (WP_067968968.1, 134 aa), AA2016_RS32150 (WP_067970040.1, 155 aa), AA2016_RS32880 (WP_083948972.1, 143 aa)
  (1) 2-iminobutanoate + H2O = 2-oxobutanoate + NH4(+). (2) 2-iminopropanoate + H2O = pyruvate + NH4(+)
- NfnB, Malonic semialdehyde reductase (COG0778; EC 1.1.1.298): AA2016_RS05475 (WP_067965977.1, 199 aa), AA2016_RS07125 (WP_067956876.1, 229 aa), AA2016_RS10105 (WP_067966194.1, 244 aa), AA2016_RS14800 (WP_067960837.1, 236 aa), AA2016_RS16935 (WP_067961729.1, 194 aa)
  3-hydroxypropanoate + NADP(+) = 3-oxopropanoate + NADPH + H(+)
- YdfG, 3-hydroxy acid dehydrogenase (COG4221; 1.1.1.298;EC 1.1.1.381): AA2016_RS03395 (WP_067955601.1, 235 aa), AA2016_RS23050 (WP_067964226.1, 247 aa)
  3-hydroxypropanoate + NADP(+) = 3-oxopropanoate + NADPH + H(+); L-allo-threonine + NADP(+) = aminoacetone + CO2 + NADPH
- RutF, NADH-flavin reductase (COG1853; EC 1.5.1.42): AA2016_RS05555 (WP_067956289.1, 211 aa), AA2016_RS08970 (WP_067966147.1, 171 aa), AA2016_RS15700 (WP_067966410.1, 164 aa), AA2016_RS16940 (WP_067961731.1, 201 aa), AA2016_RS18280 (WP_067962155.1, 165 aa), AA2016_RS24475 (WP_067964713.1, 220 aa), AA2016_RS29375 (WP_067968116.1, 170 aa), AA2016_RS29930 (WP_067968592.1, 392 aa), AA2016_RS29960 (WP_067968609.1, 211 aa), AA2016_RS30070 (WP_067968669.1, 176 aa), AA2016_RS30115 (WP_169808402.1, 322 aa), AA2016_RS31985 (WP_067969758.1, 326 aa), AA2016_RS34025 (WP_083948956.1, 179 aa)
  FMNH2 + NAD(+) = FMN + NADH + 2 H(+)
- UraA, Xanthine/uracil permease (COG2233): AA2016_RS16560 (WP_067961599.1, 494 aa), AA2016_RS20600 (WP_246790401.1, 444 aa), AA2016_RS24755 (WP_067964815.1, 464 aa)
